Glycerol degradation via glycerol kinase pathway in Deinococcus koreensis

Class: Polyol metabolism. Proteins placed by automatic annotation (unreviewed entries).

Sub-pathway: sn-glycerol 3-phosphate from glycerol
Step 1 of 1: glycerol kinase (EC 2.7.1.30). Genes: glpK (CVO96_17280, A0A2K3UT50)
  glycerol + ATP = sn-glycerol 3-phosphate + ADP + H(+) [RHEA:21644]
